Pathway: Circadian entrainment - Lipotes vexillifer (Yangtze River dolphin)
KEGG pathway lve04713
Organism: Lipotes vexillifer (Yangtze River dolphin) (Eukaryotes > Animals > Mammals > Artiodactyla)
The steps and any description are KEGG's general ones. This genome's genes are matched to them by orthology.
Class: Organismal Systems > Environmental adaptation

Circadian entrainment is a fundamental property by which the period of the internal biological clock is entrained by recurring exogenous signals, such that the organism's endocrine and behavioral rhythms are synchronized to environmental cues. In mammals, a master clock is located in the suprachiasmatic nuclei (SCN) of the hypothalamus and may synchronize circadian oscillators in peripheral tissues. Light signal is the dominant synchronizer for master SCN clock. Downstream from the retina, glutamate and PACAP are released and trigger the activation of signal transduction cascades, including CamKII and nNOS activity, cAMP- and cGMP-dependent protein kinases, and mitogen-activated protein kinase (MAPK). Of non-photic entrainment, important phase shifting capabilities have been found for melatonin, which inhibits light-induced phase shifts through inhibition of adenylate cyclase (AC). Multiple entrainment pathways converge into CREB regulation. In turn, phosphorylated CREB activates clock gene expression.

Interactions and regulation (reference wiring, genes placed by orthology)
* ITPR1/ITPR3 is linked to NOS1 and CALML4 group (CALML4, CALML5, CALML6, CALM1, CALM2, CALM3, 103074541 [CALM]) via Calcium cation.
* CALML4 group activates CAMK2G group (CAMK2G, CAMK2B, CAMK2A, CAMK2D).
* CAMK2G group activates NOS1 by phosphorylation.
* CAMK2G group indirectly activates MAPK1/MAPK3.
* NOS1 is linked to MAPK1/MAPK3 and RASD1 via Nitric oxide.
* NOS1 binds NOS1AP.
* NOS1AP binds RASD1.
* RASD1 activates GNAI2 group (GNAI2, GNAI3, GNAI1, GNAO1, GNB1, GNB2, GNB3, GNB4, GNB5, GNG2, GNG3, GNG4, GNG8, GNG10, GNG11, GNG13, GNGT1, 103069500 [GNG5], 103075492 [GNG5], 103089724 [GNGT1]).
* GNAI2 group indirectly activates MAPK1/MAPK3.
* MAPK1/MAPK3 activates RPS6KA5 by phosphorylation.
* RPS6KA5 activates CREB1 by phosphorylation.
* CREB1 induces expression of PER1/PER2/PER3 and FOS/103072956 [FOS].
* RYR1/RYR2/RYR3 is linked to NOS1 and CALML4 group via Calcium cation.
* L-Glutamate is linked to GRIA1 group (GRIA1, GRIA2, GRIA3, GRIA4) and GRIN1 group (GRIN1, GRIN2A, GRIN2B, GRIN2C, GRIN2D) (relation type not given).
* GRIN1 group is linked to NOS1 and CALML4 group via Calcium cation.
* GRIN1 group indirectly activates CACNA1G/CACNA1H/CACNA1I.
* CACNA1G/CACNA1H/CACNA1I is linked to NOS1 and CALML4 group via Calcium cation.
* GRIA1 group indirectly activates GRIN1 group.
* GRIN1 group indirectly activates CACNA1C/CACNA1D.
* CACNA1C/CACNA1D is linked to CALML4 group and NOS1 via Calcium cation.
* NOS1 is linked to GUCY1A2/GUCY1A1/GUCY1B1 via Nitric oxide.
* GUCY1A2/GUCY1A1/GUCY1B1 is linked to PRKG1/PRKG2 via 3',5'-Cyclic GMP.
* PRKG1/PRKG2 indirectly activates CREB1.
* ADCYAP1 activates ADCYAP1R1.
* ADCYAP1R1 activates GNAS group (GNAS, GNB1, GNB2, GNB3, GNB4, GNB5, GNG2, GNG3, GNG4, GNG8, GNG10, GNG11, GNG13, GNGT1, 103085385 [GNAS], 103069500 [GNG5], 103075492 [GNG5], 103089724 [GNGT1]).
* GNAS group activates ADCY1 group (ADCY1, ADCY2, ADCY3, ADCY4, ADCY5, ADCY6, ADCY7, ADCY8, ADCY9, ADCY10, 103068449 [ADCY10]).
* ADCY1 group is linked to PRKACA/PRKACB via 3',5'-Cyclic AMP.
* PRKACA/PRKACB activates CREB1 by phosphorylation.
* PRKACA/PRKACB indirectly activates RPS6KA5.
* ADCYAP1R1 activates GNAS/103085385 [GNAS].
* GNAS/103085385 [GNAS] activates ADCY1 group.
* GNAS/103085385 [GNAS] dissociates from GNB1 group (GNB1, GNB2, GNB3, GNB4, GNB5, GNG2, GNG3, GNG4, GNG8, GNG10, GNG11, GNG13, GNGT1, 103069500 [GNG5], 103075492 [GNG5], 103089724 [GNGT1]).
* GNB1 group indirectly activates MAPK1/MAPK3.
* RASD1 indirectly inhibits GNB1 group and PRKACA/PRKACB.
* Melatonin is linked to MTNR1B (relation type not given).
* MTNR1B activates GNAI3 group (GNAI2, GNAI3, GNAI1, GNB1, GNB2, GNB3, GNB4, GNB5, GNG2, GNG3, GNG4, GNG8, GNG10, GNG11, GNG13, GNGT1, 103069500 [GNG5], 103075492 [GNG5], 103089724 [GNGT1]) and GNAQ group (GNAQ, GNB1, GNB2, GNB3, GNB4, GNB5, GNG2, GNG3, GNG4, GNG8, GNG10, GNG11, GNG13, GNGT1, 103069500 [GNG5], 103075492 [GNG5], 103089724 [GNGT1]).
* GNAI3 group inhibits ADCY1 group.
* GNAQ group activates PLCB4 group (PLCB4, PLCB1, PLCB3, PLCB2).
* PLCB4 group is linked to PRKCA/PRKCB/PRKCG via Diacylglycerol.
* GNAI3 group activates KCNJ3 group (KCNJ3, KCNJ6, KCNJ9, KCNJ5).

Genes
* CALML4 (103072156): LOW QUALITY PROTEIN: calmodulin-like protein 4 [K02183]
* 103074541: LOW QUALITY PROTEIN: calmodulin-like protein 1-like [K02183]
* CALML5 (103074817): calmodulin-like protein 5 [K02183]
* CALML6 (103079915): calmodulin-like protein 6 [K02183]
* CALM1 (103080762): calmodulin isoform X1 [K02183]
* CALM2 (103087479): calmodulin [K02183]
* CALM3 (103091655): calmodulin [K02183]
* PER2 (103089690): period circadian protein 2 [K02633]
* PRKCA (103073028): protein kinase C alpha type isoform X1 [K02677; EC 2.7.11.13]
* MTNR1B (103081738): LOW QUALITY PROTEIN: melatonin receptor type 1B [K04286]
* PRKACA (103074112): cAMP-dependent protein kinase catalytic subunit alpha isoform X1 [K04345; EC 2.7.11.11]
* PRKACB (103077464): cAMP-dependent protein kinase catalytic subunit beta [K04345; EC 2.7.11.11]
* MAPK1 (103070260): mitogen-activated protein kinase 1 isoform X1 [K04371; EC 2.7.11.24]
* MAPK3 (103075543): mitogen-activated protein kinase 3 [K04371; EC 2.7.11.24]
* 103072956: uncharacterized protein LOC103072956 [K04379]
* FOS (103084433): proto-oncogene c-Fos isoform X1 [K04379]
* RPS6KA5 (103080020): ribosomal protein S6 kinase alpha-5 [K04445; EC 2.7.11.1]
* CAMK2G (103072903): calcium/calmodulin-dependent protein kinase type II subunit gamma [K04515; EC 2.7.11.17]
* CAMK2B (103075213): calcium/calmodulin-dependent protein kinase type II subunit beta isoform X1 [K04515; EC 2.7.11.17]
* CAMK2A (103081366): calcium/calmodulin-dependent protein kinase type II subunit alpha isoform X1 [K04515; EC 2.7.11.17]
* CAMK2D (103088458): LOW QUALITY PROTEIN: calcium/calmodulin-dependent protein kinase type II subunit delta [K04515; EC 2.7.11.17]
* GNAO1 (103091025): guanine nucleotide-binding protein G(o) subunit alpha isoform X1 [K04534]
* GNB1 (103069235): guanine nucleotide-binding protein G(I)/G(S)/G(T) subunit beta-1 isoform X1 [K04536]
* GNB2 (103072092): guanine nucleotide-binding protein G(I)/G(S)/G(T) subunit beta-2 [K04537]
* GNB4 (103084472): guanine nucleotide-binding protein subunit beta-4 [K04538]
* GNB5 (103088923): guanine nucleotide-binding protein subunit beta-5 isoform X1 [K04539]
* GNG3 (103075748): guanine nucleotide-binding protein G(I)/G(S)/G(O) subunit gamma-3 [K04540]
* GNG4 (103082839): guanine nucleotide-binding protein G(I)/G(S)/G(O) subunit gamma-4 [K04541]
* 103069500: guanine nucleotide-binding protein G(I)/G(S)/G(O) subunit gamma-5 [K04542]
* 103075492: guanine nucleotide-binding protein G(I)/G(S)/G(O) subunit gamma-5 [K04542]
* GNG8 (103091114): guanine nucleotide-binding protein G(I)/G(S)/G(O) subunit gamma-8 [K04544]
* GNG10 (103089745): guanine nucleotide-binding protein G(I)/G(S)/G(O) subunit gamma-10 [K04545]
* GNG11 (103068686): guanine nucleotide-binding protein G(I)/G(S)/G(O) subunit gamma-11 [K04546]
* GNG13 (103077256): guanine nucleotide-binding protein G(I)/G(S)/G(O) subunit gamma-13 [K04547]
* GNGT1 (103068413): guanine nucleotide-binding protein G(T) subunit gamma-T1 [K04548]
* 103089724: guanine nucleotide-binding protein G(T) subunit gamma-T1 [K04548]
* ADCYAP1R1 (103087589): pituitary adenylate cyclase-activating polypeptide type I receptor isoform X1 [K04587]
* GNAI2 (103077308): LOW QUALITY PROTEIN: guanine nucleotide-binding protein G(i) subunit alpha-2 [K04630]
* GNAI3 (103080185): guanine nucleotide-binding protein G(k) subunit alpha [K04630]
* GNAI1 (103081367): guanine nucleotide-binding protein G(i) subunit alpha-1 isoform X1 [K04630]
* 103085385: guanine nucleotide-binding protein G(s) subunit alpha [K04632]
* GNAS (103089051): guanine nucleotide-binding protein G(s) subunit alpha isoforms XLas-like [K04632]
* GNAQ (103082420): guanine nucleotide-binding protein G(q) subunit alpha [K04634]
* CACNA1C (103087340): voltage-dependent L-type calcium channel subunit alpha-1C isoform X1 [K04850]
* CACNA1D (103074544): voltage-dependent L-type calcium channel subunit alpha-1D isoform X1 [K04851]
* CACNA1G (103083354): voltage-dependent T-type calcium channel subunit alpha-1G isoform X1 [K04854]
* CACNA1H (103077803): LOW QUALITY PROTEIN: voltage-dependent T-type calcium channel subunit alpha-1H [K04855]
* CACNA1I (103068522): LOW QUALITY PROTEIN: voltage-dependent T-type calcium channel subunit alpha-1I [K04856]
* ITPR1 (103079294): inositol 1,4,5-trisphosphate receptor type 1 isoform X1 [K04958]
* ITPR3 (103070387): inositol 1,4,5-trisphosphate receptor type 3 [K04960]
* RYR1 (103069357): ryanodine receptor 1 isoform X1 [K04961]
* RYR2 (103085414): ryanodine receptor 2-like [K04962]
* RYR3 (103087389): ryanodine receptor 3 [K04963]
* KCNJ3 (103084183): G protein-activated inward rectifier potassium channel 1 isoform X1 [K04997]
* KCNJ5 (103081345): G protein-activated inward rectifier potassium channel 4 isoform X1 [K04999]
* KCNJ6 (103081022): G protein-activated inward rectifier potassium channel 2 [K05000]
* KCNJ9 (103076011): LOW QUALITY PROTEIN: G protein-activated inward rectifier potassium channel 3 [K05002]
* GRIA1 (103072223): glutamate receptor 1 [K05197]
* GRIA2 (103076655): glutamate receptor 2 [K05198]
* GRIA3 (103085654): glutamate receptor 3 [K05199]
* GRIA4 (103079943): glutamate receptor 4 [K05200]
* GRIN1 (103085162): glutamate receptor ionotropic, NMDA 1 isoform X1 [K05208]
* GRIN2A (103091670): glutamate receptor ionotropic, NMDA 2A [K05209]
* GRIN2B (103082207): glutamate receptor ionotropic, NMDA 2B [K05210]
* GRIN2C (103086451): glutamate receptor ionotropic, NMDA 2C [K05211]
* GRIN2D (103076743): glutamate receptor ionotropic, NMDA 2D [K05212]
* ADCYAP1 (103070477): pituitary adenylate cyclase-activating polypeptide isoform X1 [K05262]
* PLCB4 (103078639): 1-phosphatidylinositol 4,5-bisphosphate phosphodiesterase beta-4 isoform X1 [K05858; EC 3.1.4.11]
* PLCB1 (103079287): 1-phosphatidylinositol 4,5-bisphosphate phosphodiesterase beta-1 isoform X1 [K05858; EC 3.1.4.11]
* PLCB3 (103083884): 1-phosphatidylinositol 4,5-bisphosphate phosphodiesterase beta-3 isoform X1 [K05858; EC 3.1.4.11]
* PLCB2 (103086280): 1-phosphatidylinositol 4,5-bisphosphate phosphodiesterase beta-2 [K05858; EC 3.1.4.11]
* CREB1 (103075978): cyclic AMP-responsive element-binding protein 1 [K05870]
* PRKG1 (103071917): cGMP-dependent protein kinase 1 isoform X1 [K07376; EC 2.7.11.12]
* GNB3 (103089752): guanine nucleotide-binding protein G(I)/G(S)/G(T) subunit beta-3 [K07825]
* GNG2 (103068747): guanine nucleotide-binding protein G(I)/G(S)/G(O) subunit gamma-2 [K07826]
* RASD1 (103070687): RAS, dexamethasone-induced Ras-related protein 1 [K07843]
* ADCY1 (103081539): adenylate cyclase type 1 [K08041; EC 4.6.1.1]
* ADCY2 (103084817): adenylate cyclase type 2 isoform X1 [K08042; EC 4.6.1.1]
* ADCY3 (103076182): adenylate cyclase type 3 [K08043; EC 4.6.1.1]
* ADCY4 (103075499): adenylate cyclase type 4 isoform X1 [K08044; EC 4.6.1.1]
* ADCY5 (103091169): adenylate cyclase type 5 isoform X1 [K08045; EC 4.6.1.1]
* ADCY6 (103075153): adenylate cyclase type 6 isoform X1 [K08046; EC 4.6.1.1]
* ADCY7 (103078677): adenylate cyclase type 7 [K08047; EC 4.6.1.1]
* ADCY8 (103085845): adenylate cyclase type 8 [K08048; EC 4.6.1.1]
* ADCY9 (103070451): adenylate cyclase type 9 [K08049; EC 4.6.1.1]
* 103068449: adenylate cyclase type 10-like [K11265; EC 4.6.1.1]
* ADCY10 (103087922): adenylate cyclase type 10 [K11265; EC 4.6.1.1]
* GUCY1A2 (103069938): guanylate cyclase soluble subunit alpha-2-like [K12318; EC 4.6.1.2]
* GUCY1A1 (103075302): guanylate cyclase soluble subunit alpha-1-like [K12318; EC 4.6.1.2]
* GUCY1B1 (103075578): guanylate cyclase soluble subunit beta-1 [K12319; EC 4.6.1.2]
* NOS1 (103090138): nitric oxide synthase, brain [K13240; EC 1.14.13.39]
* NOS1AP (103090313): uncharacterized protein C1orf226 homolog isoform X1 [K16513]
* PRKG2 (103091057): cGMP-dependent protein kinase 2 isoform X1 [K19477; EC 2.7.11.12]
* PRKCB (103090549): protein kinase C beta type isoform X1 [K19662; EC 2.7.11.13]
* PRKCG (103086653): protein kinase C gamma type [K19663; EC 2.7.11.13]
* PER1 (103070839): period circadian protein 1 [K21944]
* PER3 (103081492): period circadian protein 3 [K21945]
